Carbohydrate-active enzymes of one genome, by CAZy family (locus or protein name [GenBank protein]).
Glycoside Hydrolases (GH) in 20 proteins; GlycosylTransferases (GT) in 43 proteins; Carbohydrate Esterases (CE) in 1 proteins; Carbohydrate-Binding Modules (CBM) in 10 proteins

GH13
  PBN92_12845 [WBU39975.1]
  PBN92_08295 [WBU42871.1]
  PBN92_08270 [WBU42866.1]
GH13+CBM20
  PBN92_00035 [WBU41331.1]
GH23
  PBN92_14465 [WBU43274.1]
  PBN92_12230 (MltF) [WBU39860.1]
GH23+CBM50+CBM50+CBM50
  PBN92_09700 [WBU43134.1]
GH57
  PBN92_10135 [WBU39475.1]
GH73
  PBN92_11070 (FlgJ) [WBU39646.1]
GH77
  PBN92_10140 (MalQ) [WBU39476.1]
GH84
  PBN92_17585 [WBU40888.1]
GH103
  PBN92_18215 [WBU41012.1]
GH186
  PBN92_00215 [WBU41363.1]
  PBN92_09095 [WBU43019.1]
GHnc
  PBN92_13460 [WBU40097.1]
  PBN92_14390 [WBU40276.1]
  PBN92_08065 (MltG) [WBU42833.1]
  PBN92_04330 [WBU42135.1]
GT2
  PBN92_09175 [WBU43034.1]
  PBN92_13085 [WBU40023.1]
  PBN92_00220 (MdoH) [WBU41364.1]
  PBN92_09230 [WBU43044.1]
  PBN92_03505 [WBU41979.1]
  PBN92_11255 [WBU39682.1]
  PBN92_03530 [WBU41984.1]
  PBN92_09240 [WBU43046.1]
  PBN92_13060 [WBU40018.1]
  PBN92_09195 [WBU43038.1]
  PBN92_09105 (MdoH) [WBU43021.1]
  PBN92_12360 [WBU39886.1]
GT4
  PBN92_03515 [WBU41981.1]
  PBN92_13055 [WBU40017.1]
  PBN92_03535 [WBU41985.1]
  PBN92_18380 [WBU41045.1]
  PBN92_04715 [WBU42207.1]
  PBN92_03540 [WBU41986.1]
  PBN92_13050 [WBU40016.1]
  PBN92_10065 (SenB) [WBU39462.1]
  PBN92_03445 [WBU41967.1]
  PBN92_03510 [WBU41980.1]
  PBN92_09220 [WBU43243.1]
  PBN92_09185 [WBU43036.1]
  PBN92_09065 [WBU43013.1]
  PBN92_09180 [WBU43035.1]
  PBN92_09210 [WBU43041.1]
GT5
  PBN92_10120 (GlgA) [WBU39472.1]
GT9
  PBN92_03480 [WBU41974.1]
  PBN92_03500 (WaaF) [WBU41978.1]
GT19
  PBN92_12665 (LpxB) [WBU43264.1]
GT28
  PBN92_04125 (MurG) [WBU42094.1]
GT30
  PBN92_03555 (WaaA) [WBU41989.1]
GT35
  PBN92_10155 (GlgP) [WBU39479.1]
  PBN92_10115 (GlgP) [WBU39471.1]
GT51
  PBN92_03665 [WBU42011.1]
  PBN92_14630 (MtgA) [WBU40321.1]
  PBN92_02855 (MrcB) [WBU41860.1]
GT81
  PBN92_12850 [WBU39976.1]
GT119
  PBN92_04325 (RodA) [WBU42134.1]
  PBN92_04120 (FtsW) [WBU42093.1]
GTnc
  PBN92_13105 [WBU40026.1]
  PBN92_13140 (PseG) [WBU40033.1]
CE11
  PBN92_04155 (LpxC) [WBU42100.1]
CBM41+CBM48+GH13
  PBN92_08210 (PulA) [WBU42855.1]
CBM48+GH13
  PBN92_10125 (GlgB) [WBU39473.1]
CBM50
  PBN92_13870 [WBU40173.1]
  PBN92_05465 [WBU42351.1]
  PBN92_11990 [WBU39819.1]
  PBN92_01720 [WBU41653.1]
  PBN92_00165 [WBU41354.1]

The entry described above is Marinobacter alkaliphilus JY28.